Organism: Clostridium lentum. Proteins placed by automatic annotation (unreviewed entries).

Member: glycerol-3-phosphate dehydrogenase [NAD(P)(+)] (EC 1.1.1.94); glycerol-3-phosphate dehydrogenase (NAD(+)) (EC 1.1.1.8). Genes: gpsA (H8R92_05705, A0A8I0ADA7)
  sn-glycerol 3-phosphate + NAD(+) = dihydroxyacetone phosphate + NADH + H(+) [RHEA:11092]
  sn-glycerol 3-phosphate + NADP(+) = dihydroxyacetone phosphate + NADPH + H(+) [RHEA:11096]

Pathway: glycerophospholipid metabolism (membrane lipid metabolism) in Clostridium lentum.
